Organism: Solanum tuberosum
Source: MapMan bin assignment (PLAZA 5.0)

Genes assigned to this bin (1):
- PGSC0003DMG400026421

MapMan bin: RNA processing > organelle machinery > RNA modification > C-to-U RNA editing > PPR-type RNA editing factor activities > RNA editing factor (MEF21)
Identifier: 16.11.3.3.4.16
Parent bin: RNA processing > organelle machinery > RNA modification > C-to-U RNA editing > PPR-type RNA editing factor activities
